Chloroalkane and chloroalkene degradation - Pasteurella dagmatis
KEGG pathway pdag00625
Organism: Pasteurella dagmatis (Prokaryotes > Bacteria > other Gammaproteobacteria > Pasteurella)
Derived from the reference map by orthology, which does not show that the pathway is active here.
Class: Metabolism > Xenobiotics biodegradation and metabolism

## Reactions
trans-3-Chloro-2-propene-1-ol => trans-3-Chloroallyl aldehyde. trans-3-Chloro-2-propene-1-ol + NAD+ <=> trans-3-Chloroallyl aldehyde + NADH + H+ (R05233, EC 1.1.1.1). Catalysed by acetaldehyde dehydrogenase / alcohol dehydrogenase: adhE_2 (4362423_01775).
cis-3-Chloro-2-propene-1-ol => cis-3-Chloroallyl aldehyde. cis-3-Chloro-2-propene-1-ol + NAD+ <=> cis-3-Chloroallyl aldehyde + NADH + H+ (R05234, EC 1.1.1.1). Catalysed by acetaldehyde dehydrogenase / alcohol dehydrogenase: adhE_2.
